Organism: Denitrobaculum tricleocarpae. Proteins placed by automatic annotation (unreviewed entries).

Sub-pathway: D-glyceraldehyde 3-phosphate and glycerone phosphate from D-glucose
Step 2 of 4: glucose-6-phosphate isomerase (EC 5.3.1.9). Genes: pgi (FKG95_22040, A0A545TGG5)
  alpha-D-glucose 6-phosphate = beta-D-fructose 6-phosphate [RHEA:11816]
Step 3 of 4: 6-phosphofructokinase (EC 2.7.1.11). Genes: pfkA (FKG95_05495, A0A545TWW0)
  beta-D-fructose 6-phosphate + ATP = beta-D-fructose 1,6-bisphosphate + ADP + H(+) [RHEA:16109]
Step 4 of 4: fructose-bisphosphate aldolase (EC 4.1.2.13). Genes: fbaA (FKG95_26505, A0A545T3Y3)
  beta-D-fructose 1,6-bisphosphate = D-glyceraldehyde 3-phosphate + dihydroxyacetone phosphate [RHEA:14729]

Sub-pathway: D-glyceraldehyde 3-phosphate from glycerone phosphate
Step 1 of 1: triose-phosphate isomerase (EC 5.3.1.1). Genes: tpiA (FKG95_15975, A0A545TQA2)
  D-glyceraldehyde 3-phosphate = dihydroxyacetone phosphate [RHEA:18585]

Sub-pathway: pyruvate from D-glyceraldehyde 3-phosphate
Step 2 of 5: phosphoglycerate kinase (EC 2.7.2.3). Genes: pgk (FKG95_12920, A0A545TR66)
  (2R)-3-phosphoglycerate + ATP = (2R)-3-phospho-glyceroyl phosphate + ADP [RHEA:14801]
Step 3 of 5: phosphoglycerate mutase (2,3-diphosphoglycerate-dependent) (EC 5.4.2.11); phosphoglycerate mutase (2,3-diphosphoglycerate-independent) (EC 5.4.2.12). Genes: gpmI (FKG95_12570, A0A545TQQ7)
  (2R)-2-phosphoglycerate = (2R)-3-phosphoglycerate [RHEA:15901]
Step 4 of 5: phosphopyruvate hydratase (EC 4.2.1.11). Genes: eno (FKG95_15995, A0A545TPM7), eno (FKG95_03140, A0A545U292)
  (2R)-2-phosphoglycerate = phosphoenolpyruvate + H2O [RHEA:10164]
Step 5 of 5: pyruvate kinase (EC 2.7.1.40). Genes: pyk (FKG95_05285, A0A545TWT3)
  pyruvate + ATP = phosphoenolpyruvate + ADP + H(+) [RHEA:18157]

Pathway: glycolysis (carbohydrate degradation) in Denitrobaculum tricleocarpae.
